A KEGG organism pathway
Organism: Aneurinibacillus uraniidurans (Prokaryotes > Bacteria > Bacilli > Aneurinibacillus)
Genes are placed on KEGG's reference pathway by orthology. The organism may not use every step.
Only part of this genome's gene assignments is listed here.

## Reactions
* Glycine <=> L-Serine. 5,10-Methylenetetrahydrofolate + Glycine + H2O <=> Tetrahydrofolate + L-Serine (R00945, EC 2.1.2.1). Catalysed by glycine hydroxymethyltransferase: PO771_01080.

This pathway is Cyanoamino acid metabolism - Aneurinibacillus uraniidurans.
KEGG pathway aud00460
Class: Metabolism > Metabolism of other amino acids
